L-valine degradation in Streptomyces tirandamycinicus

Class: Amino-acid degradation. Proteins placed by automatic annotation (unreviewed entries).

Member: valine dehydrogenase (NAD(+)) (EC 1.4.1.23). Genes: DDW44_14150 (A0A2S1T2Y5)
  L-valine + NAD(+) + H2O = 3-methyl-2-oxobutanoate + NH4(+) + NADH + H(+) [RHEA:30763]
